FoF1-type ATP synthase in Candidatus Methanomethylophilus alvus Mx-05

Genome GCF_003711245.1 (Thermoplasmatota); 1 of 12 orthologous groups present.

- AtpE, FoF1-type ATP synthase, membrane subunit c/Archaeal/vacuolar-type H+-ATPase, subunit K (COG0636; EC 7.1.2.2): BKD89_RS00040 (WP_015503913.1, 80 aa)
  ATP + H2O + 4 H(+)(in) = ADP + phosphate + 5 H(+)(out)
Not found in this genome: AtpA (COG0056), AtpD (COG0055), AtpG (COG0224), AtpH (COG0712), AtpC (COG0355), AtpB (COG0356), AtpF (COG0711), AtpI (COG3312), AtpZ (COG5336), Atp1 (COG5756), AtpR (COG5757)
